A KEGG organism pathway
Organism: Kovacikia minuta (Prokaryotes > Bacteria > Cyanobacteriota > Kovacikia)
Genes are placed on KEGG's reference pathway by orthology. The organism may not use every step.

Reactions:
  (2R,3R,5R)-2-(S-Pantetheinyl)-carbapenam-3-carboxylate => (2R,3R,5S,6R)-6-(Methyl)-2-(S-pantetheinyl)-carbapenam-3-carboxylate. (2R,3R,5R)-2-(S-Pantetheinyl)-carbapenam-3-carboxylate + 2 S-Adenosyl-L-methionine + Reduced acceptor <=> (2R,3R,5S,6R)-6-(Methyl)-2-(S-pantetheinyl)-carbapenam-3-carboxylate + S-Adenosyl-L-homocysteine + 5'-Deoxyadenosine + L-Methionine + Acceptor (R13357, EC 2.1.1.394). Catalysed by 2-(S-pantetheinyl)-carbapenam-3-carboxylate methyltransferase: K9N68_31440.
  (2R,3R,5S,6R)-6-(Methyl)-2-(S-pantetheinyl)-carbapenam-3-carboxylate => (2R,3R,5S,6R)-6-(Ethyl)-2-(S-pantetheinyl)-carbapenam-3-carboxylate. (2R,3R,5S,6R)-6-(Methyl)-2-(S-pantetheinyl)-carbapenam-3-carboxylate + 2 S-Adenosyl-L-methionine + Reduced acceptor <=> (2R,3R,5S,6R)-6-(Ethyl)-2-(S-pantetheinyl)-carbapenam-3-carboxylate + S-Adenosyl-L-homocysteine + 5'-Deoxyadenosine + L-Methionine + Acceptor (R13358, EC 2.1.1.394). Catalysed by 2-(S-pantetheinyl)-carbapenam-3-carboxylate methyltransferase: K9N68_31440.
  L-Glutamate => L-Glutamyl 5-phosphate. ATP + L-Glutamate <=> ADP + L-Glutamyl 5-phosphate (R00239, EC 2.7.2.11). Catalysed by glutamate 5-kinase: proB (K9N68_08170).
  L-Glutamyl 5-phosphate => L-Glutamate 5-semialdehyde. L-Glutamate 5-semialdehyde + Orthophosphate + NADP+ <=> L-Glutamyl 5-phosphate + NADPH + H+ (R03313, EC 1.2.1.41). Catalysed by glutamate-5-semialdehyde dehydrogenase: K9N68_01005.

The pathway described above: Carbapenem biosynthesis - Kovacikia minuta
KEGG pathway kov00332
Class: Metabolism > Biosynthesis of other secondary metabolites

Carbapenems are broad-spectrum beta-lactam antibiotics, which are often considered as the antibiotics of last resort. A naturally occurring carbapenem, thienamycin, was first discovered in Streptomyces cattleya. This diagram shows how a simple carbapenem, carbapenem-3-carboxylate, is synthesized from malonyl-CoA and pyrroline-5-carboxylate. For structurally complex carbapenems, such as thienamycin, olivanic acid, epi-thienamycin and carbapenems of the OA-6129 group, uncertainty remains about the mechanism and timing for the inversion of the C-5 carbapenam bridgehead, the desaturation of the C-2/C-3 bond and the attachment of the C-2 and C-6 side chains.
